Molybdopterin biosynthesis in Corynebacterium pseudotuberculosis C231

Class: Cofactor biosynthesis. Proteins placed by automatic annotation (unreviewed entries).

Member: molybdopterin molybdotransferase (EC 2.10.1.1). Genes: CPC231_03365 (D9Q9C5)
  adenylyl-molybdopterin + molybdate = Mo-molybdopterin + AMP + H(+) [RHEA:35047]
